MapMan bin: Protein modification > phosphorylation > CAMK protein kinase superfamily > SNF1-related SnRK1 kinase complex > regulatory subunit betagamma
Species: Brassica oleracea
Database: MapMan bin assignment (PLAZA 5.0)
Identifier: 18.4.5.1.4
Parent bin: Protein modification > phosphorylation > CAMK protein kinase superfamily > SNF1-related SnRK1 kinase complex

Genes assigned to this bin (3):
- BolC5t29460H
- BolC8t48881H
- BolC8t52498H
